DNA damage response > mismatch repair (MMR) > MSH2-x mismatch repair heterodimer components > component MSH2
Sorghum bicolor, MapMan bin assignment (PLAZA 5.0)

Identifier: 14.7.1.1
Parent bin: DNA damage response > mismatch repair (MMR) > MSH2-x mismatch repair heterodimer components

Genes assigned to this bin (1):
- LOC8060623 (DNA mismatch repair protein MSH2)
